One subsystem of EMBL GEMs Chryseolinea serpens DSM 24574, a genome-scale metabolic model of Chryseolinea serpens DSM 24574: 5 reactions and 4 genes.
The model file names no subsystems; reactions are grouped by the subsystem or pathway that their identifiers have in BiGG, VMH, KEGG or MetaCyc, so a group may be only a fragment of its pathway.

- Adenosine 5'-phosphosulfate + Reduced thioredoxin => AMP + 2 H+ + Sulfite + Oxidized thioredoxin in the cytosol. Adenosine 5'-phosphosulfate reductase; (EC 1.8.4.10), encoded by WP_073131544.1.
- 5 H+ + 3 Nicotinamide adenine dinucleotide phosphate - reduced + Sulfite => 3 H2O + Hydrogen sulfide + 3 Nicotinamide adenine dinucleotide phosphate in the cytosol. Sulfite reductase (NADPH2) (EC 1.8.1.2), encoded by WP_073132072.1 and WP_073135324.1.
- 2 Reduced glutathione + Thiosulfate <=> Oxidized glutathione + Hydrogen sulfide + Sulfite in the cytosol. Thiosulfate Reductase (EC 2.8.1.3), no gene assigned.
- Reduced FMN + O2 + Taurine => Aminoacetaldehyde + FMN + H+ + H2O + Sulfite in the cytosol. FMNH2 dependent monooxygenase, encoded by WP_073143570.1.
- 3 H2O + 3 Nicotinamide adenine dinucleotide phosphate + Methanethiol <=> 4 H+ + Methanesulfonate + 3 Nicotinamide adenine dinucleotide phosphate - reduced in the cytosol. Metanesulfonate reductase  NADPH2 (EC 1.8.2.2), no gene assigned.

Subsystem: Sulfur metabolism